Fatty acid beta-oxidation in Streptomyces alkaliterrae

Class: Lipid metabolism. Proteins placed by automatic annotation (unreviewed entries).

Member: 3-hydroxyacyl-CoA dehydrogenase (EC 1.1.1.35). Genes: FNX44_005585 (A0A5P0YM16), FNX44_022335 (A0A5P0YX53)
  a (3S)-3-hydroxyacyl-CoA + NAD(+) = a 3-oxoacyl-CoA + NADH + H(+) [RHEA:22432]
